Organism: Tolypothrix tenuis PCC 7101. Proteins placed by automatic annotation (unreviewed entries).

Member: beta-ketoacyl-[acyl-carrier-protein] synthase III (EC 2.3.1.180); branched-chain beta-ketoacyl-[acyl-carrier-protein] synthase (EC 2.3.1.300). Genes: fabH (NIES37_10950, A0A1Z4MUK2)
  malonyl-[ACP] + acetyl-CoA + H(+) = 3-oxobutanoyl-[ACP] + CO2 + CoA [RHEA:12080]
  2-methylpropanoyl-CoA + malonyl-[ACP] + H(+) = 4-methyl-3-oxopentanoyl-[ACP] + CO2 + CoA [RHEA:42268]
  3-methylbutanoyl-CoA + malonyl-[ACP] + H(+) = 5-methyl-3-oxohexanoyl-[ACP] + CO2 + CoA [RHEA:42272]
  (2S)-2-methylbutanoyl-CoA + malonyl-[ACP] + H(+) = (4S)-4-methyl-3-oxohexanoyl-[ACP] + CO2 + CoA [RHEA:42276]
Member: 3-oxoacyl-[acyl-carrier-protein] reductase (EC 1.1.1.100). Genes: fabG (NIES37_20810, A0A1Z4MXF0)
  a (3R)-hydroxyacyl-[ACP] + NADP(+) = a 3-oxoacyl-[ACP] + NADPH + H(+) [RHEA:17397]
Member: beta-ketoacyl-[acyl-carrier-protein] synthase I (EC 2.3.1.41); beta-ketoacyl-[acyl-carrier-protein] synthase II (EC 2.3.1.179). Genes: NIES37_15800 (A0A1Z4MVW9)
  a fatty acyl-[ACP] + malonyl-[ACP] + H(+) = a 3-oxoacyl-[ACP] + holo-[ACP] + CO2 [RHEA:22836]
  (9Z)-hexadecenoyl-[ACP] + malonyl-[ACP] + H(+) = 3-oxo-(11Z)-octadecenoyl-[ACP] + holo-[ACP] + CO2 [RHEA:55040]
Other members. Genes: acpP (NIES37_15810, A0A1Z4MW05), NIES37_49680 (A0A1Z4N5F3)

Pathway: fatty acid biosynthesis (lipid metabolism) in Tolypothrix tenuis PCC 7101.
